Organism: Swingsia samuiensis. Proteins placed by automatic annotation (unreviewed entries).

Sub-pathway: L-leucine from 3-methyl-2-oxobutanoate
Step 1 of 4: 2-isopropylmalate synthase (EC 2.3.3.13). Genes: leuA (E3D00_07690, A0A4Y6UNW3)
  3-methyl-2-oxobutanoate + acetyl-CoA + H2O = (2S)-2-isopropylmalate + CoA + H(+) [RHEA:21524]
Step 2 of 4: 3-isopropylmalate dehydratase (EC 4.2.1.33). Genes: leuC (E3D00_00980, A0A4Y6UFH3), leuD (E3D00_00975, A0A4Y6UFH5)
  (2R,3S)-3-isopropylmalate = (2S)-2-isopropylmalate [RHEA:32287]
Step 3 of 4: 3-isopropylmalate dehydrogenase (EC 1.1.1.85). Genes: leuB (E3D00_00970, A0A4Y6UIU5)
  (2R,3S)-3-isopropylmalate + NAD(+) = 4-methyl-2-oxopentanoate + CO2 + NADH [RHEA:32271]
Step 4 of 4: branched-chain-amino-acid transaminase (EC 2.6.1.42). Genes: E3D00_06990 (A0A4Y6UIG6)
  L-isoleucine + 2-oxoglutarate = (S)-3-methyl-2-oxopentanoate + L-glutamate [RHEA:24801]
  L-valine + 2-oxoglutarate = 3-methyl-2-oxobutanoate + L-glutamate [RHEA:24813]
  L-leucine + 2-oxoglutarate = 4-methyl-2-oxopentanoate + L-glutamate [RHEA:18321]

Pathway: L-leucine biosynthesis (amino-acid biosynthesis) in Swingsia samuiensis.
